Araha.5597s0008 targets
Arabidopsis halleri, PlantRegMap

Method: promoter scan with the factor's binding motif, no further support

Genes with the motif in their promoter (137):
Araha.0034s0001, Araha.0097s0003, Araha.0354s0003, Araha.0361s0006, Araha.0395s0010, Araha.0490s0002, Araha.0513s0001, Araha.0550s0037, Araha.0602s0026, Araha.0661s0008, Araha.10643s0020, Araha.1071s0001, Araha.10766s0010, Araha.10817s0002, Araha.10949s0001, Araha.10968s0006, Araha.11050s0001, Araha.11126s0007, Araha.11127s0004, Araha.11348s0002, Araha.11355s0009, Araha.11355s0010, Araha.1135s0003, Araha.1135s0008, Araha.11756s0301,
Araha.12348s0008, Araha.12450s0006, Araha.12533s0002, Araha.12605s0010, Araha.1272s0010, Araha.12789s0001, Araha.12798s0009, Araha.1323s0002, Araha.1325s0004, Araha.1352s0002, Araha.13979s0003, Araha.1421s0003, Araha.14402s0003, Araha.14813s0013, Araha.14926s0003, Araha.1514s0005, Araha.15174s0004, Araha.15452s0001, Araha.15811s0005, Araha.15828s0002, Araha.15831s0006, Araha.15933s0003, Araha.1615s0014, Araha.16220s0003, Araha.16488s0003,
Araha.1682s0009, Araha.17080s0006, Araha.17406s0003, Araha.17454s0015, Araha.1790s0010, Araha.17924s0002, Araha.18004s0001, Araha.18504s0002, Araha.1871s0005, Araha.18863s0001, Araha.19188s0003, Araha.20765s0006, Araha.20895s0001, Araha.2210s0005, Araha.22287s0004, Araha.2296s0016, Araha.2310s0016, Araha.25299s0001, Araha.2584s0004, Araha.25910s0001, Araha.2597s0006, Araha.2597s0007, Araha.2605s0002, Araha.26208s0001, Araha.26292s0001,
Araha.26578s0002, Araha.2668s0003, Araha.26860s0007, Araha.2765s0003, Araha.2903s0001, Araha.2941s0001, Araha.30177s0009, Araha.3205s0031, Araha.3224s0007, Araha.33141s0001, Araha.3403s0014, Araha.3417s0001, Araha.3425s0002, Araha.3449s0001, Araha.34838s0002, Araha.34838s0003, Araha.35694s0001, Araha.35958s0001, Araha.36297s0003, Araha.37045s0004, Araha.37389s0005, Araha.37601s0004, Araha.3837s0002, Araha.38416s0002, Araha.3868s0020,
Araha.38982s0001, Araha.40049s0002, Araha.43531s0001, Araha.44080s0002, Araha.4425s0029, Araha.45111s0002, Araha.45621s0001, Araha.4599s0001, Araha.4599s0002, Araha.4647s0010, Araha.46620s0001, Araha.4823s0001, Araha.48451s0001, Araha.4965s0010, Araha.51820s0001, Araha.52471s0002, Araha.53293s0001, Araha.5366s0007, Araha.59178s0001, Araha.6022s0019, Araha.63725s0001, Araha.64546s0001, Araha.68329s0002, Araha.7254s0012, Araha.7406s0025,
Araha.7513s0013, Araha.7612s0014, Araha.7837s0011, Araha.7900s0010, Araha.8331s0001, Araha.8356s0006, Araha.8375s0005, Araha.8614s0009, Araha.8703s0005, Araha.9074s0004, Araha.9554s0005, Araha.9617s0008
